Organism: Didymodactylos carnosus. Proteins placed by automatic annotation (unreviewed entries).

Other members. Genes: GPM918_LOCUS7080 (A0A813XIZ2), GPM918_LOCUS10207 (A0A814BUB1), GPM918_LOCUS38936 (A0A815WDJ3)

Pathway: phosphatidylcholine biosynthesis (phospholipid metabolism) in Didymodactylos carnosus.
